L-homocysteine biosynthesis in Steatornis caripensis

Class: Amino-acid biosynthesis. Proteins placed by automatic annotation (unreviewed entries).

Sub-pathway: L-homocysteine from S-adenosyl-L-homocysteine
Step 1 of 1: adenosylhomocysteinase (EC 3.13.2.1). Genes: Ahcya (STECAR_R12770, A0A7K6VVP7)
  S-adenosyl-L-homocysteine + H2O = L-homocysteine + adenosine [RHEA:21708]
